# Ribosome - Pseudomonas lundensis
KEGG pathway plq03010
Organism: Pseudomonas lundensis (Prokaryotes > Bacteria > other Gammaproteobacteria > Pseudomonas)
Projected from a reference pathway through KEGG orthologs, so not all of it need apply to this organism.
Class: Genetic Information Processing > Translation

## Genes
  AA042_01905: 30S ribosomal protein S1 [K02945]
  AA042_15790: 30S ribosomal protein S2 [K02967]
  AA042_07425: 30S ribosomal protein S3 [K02982]
  AA042_07335: 30S ribosomal protein S4 [K02986]
  AA042_07370: 30S ribosomal protein S5 [K02988]
  AA042_12745: 30S ribosomal protein S6 [K02990]
  AA042_07475: 30S ribosomal protein S7 [K02992]
  AA042_07385: 30S ribosomal protein S8 [K02994]
  AA042_05730: 30S ribosomal protein S9 [K02996]
  AA042_07460: 30S ribosomal protein S10 [K02946]
  AA042_07340: 30S ribosomal protein S11 [K02948]
  AA042_07480: 30S ribosomal protein S12 [K02950]
  AA042_07345: 30S ribosomal protein S13 [K02952]
  AA042_07390: 30S ribosomal protein S14 [K02954]
  AA042_14040: 30S ribosomal protein S15 [K02956]
  AA042_15480: 30S ribosomal protein S16 [K02959]
  AA042_07410: 30S ribosomal protein S17 [K02961]
  AA042_12750: 30S ribosomal protein S18 [K02963]
  AA042_07435: 30S ribosomal protein S19 [K02965]
  AA042_06315: 30S ribosomal protein S20 [K02968]
  AA042_07820: 30S ribosomal protein S21 [K02970]
  AA042_07505: 50S ribosomal protein L1 [K02863]
  AA042_07440: 50S ribosomal protein L2 [K02886]
  AA042_07455: 50S ribosomal protein L3 [K02906]
  AA042_07450: 50S ribosomal protein L4 [K02926]
  AA042_07395: 50S ribosomal protein L5 [K02931]
  AA042_07380: 50S ribosomal protein L6 [K02933]
  AA042_07495: 50S ribosomal protein L7/L12 [K02935]
  AA042_12760: 50S ribosomal protein L9 [K02939]
  AA042_07500: 50S ribosomal protein L10 [K02864]
  AA042_07510: 50S ribosomal protein L11 [K02867]
  AA042_05735: 50S ribosomal protein L13 [K02871]
  AA042_07405: 50S ribosomal protein L14 [K02874]
  AA042_07360: 50S ribosomal protein L15 [K02876]
  AA042_07420: 50S ribosomal protein L16 [K02878]
  AA042_07325: 50S ribosomal protein L17 [K02879]
  AA042_07375: 50S ribosomal protein L18 [K02881]
  AA042_15495: 50S ribosomal protein L19 [K02884]
  AA042_01395: 50S ribosomal protein L20 [K02887]
  AA042_06340: 50S ribosomal protein L21 [K02888]
  AA042_07430: 50S ribosomal protein L22 [K02890]
  AA042_07445: 50S ribosomal protein L23 [K02892]
  AA042_07400: 50S ribosomal protein L24 [K02895]
  AA042_14450: 50S ribosomal protein L25/general stress protein Ctc [K02897]
  AA042_06335: 50S ribosomal protein L27 [K02899]
  AA042_09855: 50S ribosomal protein L28 [K02902]
  AA042_07415: 50S ribosomal protein L29 [K02904]
  AA042_07365: 50S ribosomal protein L30 [K02907]
  AA042_11950: 50S ribosomal protein L31 [K02909]
  AA042_03500: 50S ribosomal protein L32 [K02911]
  AA042_09860: 50S ribosomal protein L33 [K02913]
  AA042_01400: 50S ribosomal protein L35 [K02916]
  AA042_07350: 50S ribosomal protein L36 [K02919]
  AA042_17615: 16S ribosomal RNA [K01977]
  AA042_10870: 16S ribosomal RNA [K01977]
  AA042_14210: 16S ribosomal RNA [K01977]
  AA042_07580: 16S ribosomal RNA [K01977]
  AA042_10895: 16S ribosomal RNA [K01977]
  AA042_13475: 16S ribosomal RNA [K01977]
  AA042_13500: 16S ribosomal RNA [K01977]
  AA042_07565: 23S ribosomal RNA [K01980]
  AA042_14225: 23S ribosomal RNA [K01980]
  AA042_10885: 23S ribosomal RNA [K01980]
  AA042_10910: 23S ribosomal RNA [K01980]
  AA042_13490: 23S ribosomal RNA [K01980]
  AA042_13515: 23S ribosomal RNA [K01980]
  AA042_17630: 23S ribosomal RNA [K01980]
  rrf (AA042_07560): 5S ribosomal RNA [K01985]
  rrf (AA042_10890): 5S ribosomal RNA [K01985]
  rrf (AA042_10915): 5S ribosomal RNA [K01985]
  rrf (AA042_10920): 5S ribosomal RNA [K01985]
  rrf (AA042_13495): 5S ribosomal RNA [K01985]
  rrf (AA042_13520): 5S ribosomal RNA [K01985]
  rrf (AA042_14230): 5S ribosomal RNA [K01985]
  rrf (AA042_17635): 5S ribosomal RNA [K01985]
